2-deoxy-D-ribose 1-phosphate degradation in Leptolyngbya iicbica LK

Class: Carbohydrate degradation. Proteins placed by automatic annotation (unreviewed entries).

Sub-pathway: D-glyceraldehyde 3-phosphate and acetaldehyde from 2-deoxy-alpha-D-ribose 1-phosphate
Step 2 of 2: deoxyribose-phosphate aldolase (EC 4.1.2.4). Genes: deoC (DYY88_04540, A0A4Q7EGS7)
  2-deoxy-D-ribose 5-phosphate = D-glyceraldehyde 3-phosphate + acetaldehyde [RHEA:12821]
